Organism: Thermosynechococcus sichuanensis E542. Proteins placed by automatic annotation (unreviewed entries).

Sub-pathway: protein N(6)-(lipoyl)lysine from octanoyl-[acyl-carrier-protein]
Step 1 of 2: lipoyl(octanoyl) transferase (EC 2.3.1.181). Genes: lipB (D3A95_03835, A0A3B7MDU0)
  octanoyl-[ACP] + L-lysyl-[protein] = N(6)-octanoyl-L-lysyl-[protein] + holo-[ACP] + H(+) [RHEA:17665]
Step 2 of 2: lipoyl synthase (EC 2.8.1.8). Genes: lipA (D3A95_05070, A0A3B7MD20), lipA (D3A95_05270, A0A7D6F4D7)
  [[Fe-S] cluster scaffold protein carrying a second [4Fe-4S](2+) cluster] + N(6)-octanoyl-L-lysyl-[protein] + 2 oxidized [2Fe-2S]-[ferredoxin] + 2 S-adenosyl-L-methionine + 4 H(+) = [[Fe-S] cluster scaffold protein] + N(6)-[(R)-dihydrolipoyl]-L-lysyl-[protein] + 4 Fe(3+) + 2 hydrogen sulfide + 2 5'-deoxyadenosine + 2 L-methionine + 2 reduced [2Fe-2S]-[ferredoxin] [RHEA:16585]

Pathway: protein lipoylation via endogenous pathway (protein modification) in Thermosynechococcus sichuanensis E542.
